Organism: Brachypodium distachyon
Source: MapMan bin assignment (PLAZA 5.0)

A1 (16):
Bradi2g15752, LOC100825947, LOC100832639, LOC100833267, LOC100833884, LOC100835052, LOC100836436, LOC100838464, LOC100840109, LOC100840847, LOC100842759, LOC100842858, LOC100843571, LOC100843971, LOC100844256, LOC100845988

A2 (22):
LOC100831173, LOC100833932, LOC100837499, LOC100842411, LOC100828133, LOC104582854, Bradi1g27430, LOC100830869, LOC100834204, LOC100836043, LOC100830345, LOC100827006, LOC100830384, LOC100831468, LOC100833433, LOC100831994, LOC100845875, LOC100831578, LOC100834245, LOC100822909, LOC100831142, LOC100837802

C (4):
LOC100821862, LOC100841924, LOC100825386, LOC100827970

D (12):
- LOC100821437 (phospholipase D alpha 1)
- LOC100821936 (phospholipase D gamma 1)
- LOC100822244 (phospholipase D beta 1)
- LOC100822640 (phospholipase D alpha 1)
- LOC100826235 (phospholipase D alpha 1)
- LOC100828927 (phospholipase D alpha 1)
- LOC100831328 (phospholipase D zeta 1)
- LOC100835966 (phospholipase D delta)
- LOC100836140 (phospholipase D zeta 1)
- LOC100839982 (phospholipase D alpha 2)
- LOC100840776 (phospholipase D delta)
- LOC100844538 (phospholipase D beta 1)

MapMan bin: Lipid metabolism > lipid degradation > phospholipase activities
Identifier: 5.7.2
Parent bin: Lipid metabolism > lipid degradation
Child terms with annotated genes: Lipid metabolism > lipid degradation > phospholipase activities > phospholipase A1 activities (16); Lipid metabolism > lipid degradation > phospholipase activities > phospholipase A2 activities (22); Lipid metabolism > lipid degradation > phospholipase activities > phospholipase C activities (4); Lipid metabolism > lipid degradation > phospholipase activities > phospholipase D activities (12)
